Lipoprotein biosynthesis (diacylglyceryl transfer) in Pseudosulfitobacter pseudonitzschiae

Class: Protein modification. Proteins placed by automatic annotation (unreviewed entries).

Member: phosphatidylglycerol--prolipoprotein diacylglyceryl transferase (EC 2.5.1.145). Genes: lgt (SUH3_14740, A0A073JFX4), lgt (SULPSESMR1_02379, A0A221K2F4)
  L-cysteinyl-[prolipoprotein] + a 1,2-diacyl-sn-glycero-3-phospho-(1'-sn-glycerol) = an S-1,2-diacyl-sn-glyceryl-L-cysteinyl-[prolipoprotein] + sn-glycerol 1-phosphate + H(+) [RHEA:56712]
